Organism: Lentibacter algarum. Proteins placed by automatic annotation (unreviewed entries).

Sub-pathway: 3-deoxy-D-manno-octulosonate from D-ribulose 5-phosphate
Step 2 of 3: 3-deoxy-8-phosphooctulonate synthase (EC 2.5.1.55). Genes: kdsA (SAMN05444486_103664, A0A1H3MLQ9)
  D-arabinose 5-phosphate + phosphoenolpyruvate + H2O = 3-deoxy-alpha-D-manno-2-octulosonate-8-phosphate + phosphate [RHEA:14053]

Pathway: 3-deoxy-D-manno-octulosonate biosynthesis (carbohydrate biosynthesis) in Lentibacter algarum.
